Dimethylallyl diphosphate biosynthesis in Pseudomonas cavernicola

Class: Isoprenoid biosynthesis. Proteins placed by automatic annotation (unreviewed entries).

Sub-pathway: dimethylallyl diphosphate from (2E)-4-hydroxy-3-methylbutenyl diphosphate
Step 1 of 1: 4-hydroxy-3-methylbut-2-enyl diphosphate reductase (EC 1.17.7.4). Genes: ispH (D3879_01265, A0A418XHT3)
  isopentenyl diphosphate + 2 oxidized [2Fe-2S]-[ferredoxin] + H2O = (2E)-4-hydroxy-3-methylbut-2-enyl diphosphate + 2 reduced [2Fe-2S]-[ferredoxin] + 2 H(+) [RHEA:24488]
  dimethylallyl diphosphate + 2 oxidized [2Fe-2S]-[ferredoxin] + H2O = (2E)-4-hydroxy-3-methylbut-2-enyl diphosphate + 2 reduced [2Fe-2S]-[ferredoxin] + 2 H(+) [RHEA:24825]
